One subsystem of 2026100.4 (emmamglass/bacterialvaginosis_interactions), a genome-scale metabolic model of Gardnerella kenyensis: 8 reactions and 6 genes.
The model file names no subsystems; reactions are grouped by the subsystem or pathway that their identifiers have in BiGG, VMH, KEGG or MetaCyc, so a group may be only a fragment of its pathway.
The model names genes by KEGG entries, such as slac:SKTS_14590. These are probably homologs, not this organism's own genes.

- UDP-N-acetylmuramoyl-L-alanyl-D-glutamyl-L-lysine + ATP + Ala-Ala <-> UDP-N-acetylmuramoyl-L-alanyl-D-glutamyl-L-lysyl-D-alanyl-D-alanine + ADP + Phosphate + H+ in the cytosol. Udp-N-Acetylmuramoyl-L-Alanyl-D-Glutamyl-L-Lysine:Alanyl-D-Alanine Ligase (Adp-Forming) (EC 6.3.2.10), encoded by slac:SKTS_14590 or gva:HMPREF0424_1105.
- Bactoprenyl diphosphate + H2O -> Phosphate + 2 H+ + Undecaprenylphosphate in the cytosol. Undecaprenyl-diphosphate phosphohydrolase (EC 3.6.1.27), encoded by ocn:CUC15_17785.
- Undecaprenylphosphate + UDPMurAc(oyl-L-Ala-D-gamma-Glu-L-Lys-D-Ala-D-Ala) <-> MurAc(oyl-L-Ala-D-gamma-Glu-L-Lys-D-Ala-D-Ala)-diphospho- undecaprenol + UMP in the cytosol. Udpmurac(Oyl-L-Ala-D-Gamma-Glu-L-Lys-D-Ala-D-Ala):Undecaprenyl-Phosphate Phospho-N-Acetylmuramoyl-Pentapeptide-Transferase (EC 2.7.8.13), encoded by gva:HMPREF0424_1104.
- Undecaprenylphosphate + UDP-N-acetylmuramoyl-L-alanyl-D-glutamyl-6-carboxy-L-lysyl-D-alanyl- D-alanine <-> Undecaprenyl-diphospho-N-acetylmuramoyl-L-alanyl-D-glutamyl-meso-2-6-diaminopimeloyl-D-alanyl-D-alanine + UMP in the cytosol. Udp-N-Acetylmuramoyl-L-Alanyl-Gamma-D-Glutamyl-Meso-2,6-Diaminopimeloyl-D-Alanyl-D-Alanine:Undecaprenyl-Phosphate Phospho-N-Acetylmuramoyl-Pentapeptide-Transferase (EC 2.7.8.13), encoded by gva:HMPREF0424_1104.
- Undecaprenyl-diphospho-N-acetylmuramoyl-L-alanyl-D-glutamyl-meso-2-6-diaminopimeloyl-D-alanyl-D-alanine + UDP-N-acetylglucosamine <-> Undecaprenyl-diphospho-N-acetylmuramoyl--N-acetylglucosamine-L-ala-D-glu-meso-2-6-diaminopimeloyl-D-ala-D-ala + UDP in the cytosol. Udp-N-Acetyl-D-Glucosamine:Undecaprenyl-Diphospho-N-Acetylmuramoyl-L-Alanyl-Gamma-D-Glutamyl-Meso-2,6-Diaminopimeloyl-D-Alanyl-D-Alanine 4-Beta-N-Acetylglucosaminlytransferase (EC 2.4.1.227), encoded by gva:HMPREF0424_1101 or lxy:O159_16300.
- UDP-N-acetylglucosamine + MurAc(oyl-L-Ala-D-gamma-Glu-L-Lys-D-Ala-D-Ala)-diphospho- undecaprenol <-> Undecaprenyl-diphospho-N-acetylmuramoyl-(N-acetylglucosamine)-L-alanyl-gamma-D-glutamyl-L-lysyl-D-alanyl-D-alanine + UDP in the cytosol. Udp-N-Acetyl-D-Glucosamine:N-Acetyl-Alpha-D-Muramyl(Oyl-L-Ala-Gamma-D-Glu-L-Lys-D-Ala-D-Ala)-Diphosphoundecaprenol 4-Beta-N-Acetylglucosaminlytransferase (EC 2.4.1.227), encoded by gva:HMPREF0424_1101 or lxy:O159_16300.
- ATP + L-Lysine + UDP-N-acetylmuramoyl-L-alanyl-D-glutamate -> UDP-N-acetylmuramoyl-L-alanyl-gamma-D-glutamyl-L-lysine + ADP + Phosphate + H+ in the cytosol. UDP-N-acetylmuramoyl-L-alanyl-D-glutamate:L-lysine ligase (EC 6.3.2.7), no gene assigned.
- UDP-N-acetylmuramoyl-L-alanyl-gamma-D-glutamyl-L-lysine + ATP + Ala-Ala -> UDPMurAc(oyl-L-Ala-D-gamma-Glu-L-Lys-D-Ala-D-Ala) + ADP + Phosphate + H+ in the cytosol. UDP-N-acetylmuramoyl-L-alanyl-D-glutamyl-L-lysine:alanyl-D-alanine (EC 6.3.2.10), no gene assigned.

Subsystem: Peptidoglycan biosynthesis